Polypeptide chain elongation in Allomyces macrogynus ATCC 38327

Class: Protein biosynthesis. Proteins placed by automatic annotation (unreviewed entries).

Other members. Genes: MEF1 (AMAG_09117, A0A0L0SNV2), MEF1 (AMAG_11922, A0A0L0SYK3)
